Alpha-ribazole biosynthesis in Labrys okinawensis

Class: Nucleoside biosynthesis. Proteins placed by automatic annotation (unreviewed entries).

Sub-pathway: alpha-ribazole from 5,6-dimethylbenzimidazole
Step 1 of 2: nicotinate-nucleotide--dimethylbenzimidazole phosphoribosyltransferase (EC 2.4.2.21). Genes: cobT (C5L14_09810, A0A2S9QFM6)
  5,6-dimethylbenzimidazole + nicotinate beta-D-ribonucleotide = alpha-ribazole 5'-phosphate + nicotinate + H(+) [RHEA:11196]
